A KEGG organism pathway
Organism: Thamnophis sirtalis (common garter snake) (Eukaryotes > Animals > Reptiles > Squamata)
The steps and any description are KEGG's general ones. This genome's genes are matched to them by orthology.
Only part of this genome's gene assignments is listed here.

Reaction sequence 1
1) D-Glucose 1-phosphate => UDP-glucose. UTP + D-Glucose 1-phosphate <=> Diphosphate + UDP-glucose (R00289, EC 2.7.7.9). Catalysed by UTP--glucose-1-phosphate uridylyltransferase: UGP2 (106541541).
2) UDP-glucose => UDP-glucuronate. UDP-glucose + H2O + 2 NAD+ <=> UDP-glucuronate + 2 NADH + 2 H+ (R00286, EC 1.1.1.22). Catalysed by UDPglucose 6-dehydrogenase: UGDH (106554488).
3) UDP-glucuronate <=> beta-D-Glucuronoside. UDP-glucuronate + ROH <=> UDP + beta-D-Glucuronoside (R01383, EC 2.4.1.17). Catalysed by glucuronosyltransferase: UGT1A1 (106542134), 106554926.
4) beta-D-Glucuronoside => D-Glucuronate. H2O + beta-D-Glucuronoside <=> D-Glucuronate + Alcohol (R01478, EC 3.2.1.31). Catalysed by beta-glucuronidase: GUSB (106543827); klotho: KL (106550258).
5) D-Glucuronate <=> L-Gulonate. L-Gulonate + NADP+ <=> D-Glucuronate + NADPH + H+ (R01481, EC 1.1.1.2). Catalysed by alcohol dehydrogenase (NADP+): AKR1A1 (106546846).
6) L-Gulonate <=> L-Gulono-1,4-lactone. L-Gulono-1,4-lactone + H2O <=> L-Gulonate (R02933, EC 3.1.1.17). Catalysed by gluconolactonase: RGN (106539936).
7) L-Gulono-1,4-lactone => Ascorbate. L-Gulono-1,4-lactone + Oxygen <=> L-xylo-Hexulonolactone + Hydrogen peroxide (R03184, EC 1.1.3.8). Catalysed by L-gulonolactone oxidase: 106552982. Then: Ascorbate <=> L-xylo-Hexulonolactone (R00647). Non-enzymatic. Alternatively: L-Gulono-1,4-lactone + Oxygen <=> Ascorbate + Hydrogen peroxide (R10053, EC 1.1.3.8). Catalysed by L-gulonolactone oxidase: 106552982.

Further reactions
- myo-Inositol => D-Glucuronate. myo-Inositol + Oxygen <=> D-Glucuronate + H2O (R01184, EC 1.13.99.1). Catalysed by inositol oxygenase: MIOX (106555653).
- L-Galactose => L-Galactono-1,4-lactone. L-Galactose + NAD+ <=> L-Galactono-1,4-lactone + NADH + H+ (R07675, EC 1.1.1.122). Catalysed by D-threo-aldose 1-dehydrogenase: HSD17B14 (106538707).
- UDP-glucuronate => D-Glucuronate. UDP-glucuronate + H2O <=> UDP + D-Glucuronate (R08615, EC 2.4.1.17). Catalysed by glucuronosyltransferase: UGT1A1, 106554926.
- D-Glucuronolactone <=> D-Glucarate. D-Glucuronolactone + NAD+ + 2 H2O <=> D-Glucarate + NADH + H+ (R02957, EC 1.2.1.3). Catalysed by aldehyde dehydrogenase (NAD+): ALDH16A1 (106538714), ALDH3A2 (106552564), ALDH2 (106553610); aldehyde dehydrogenase family 9 member A1: ALDH9A1 (106553466); aldehyde dehydrogenase family 7 member A1: ALDH7A1 (106537542).
- 2,5-Dioxopentanoate <=> 2-Oxoglutarate. 2,5-Dioxopentanoate + NADP+ + H2O <=> 2-Oxoglutarate + NADPH + H+ (R00264, EC 1.2.1.3). Catalysed by aldehyde dehydrogenase (NAD+): ALDH16A1, ALDH3A2, ALDH2.

This pathway is Ascorbate and aldarate metabolism - Thamnophis sirtalis (common garter snake).
KEGG pathway tsr00053
Class: Metabolism > Carbohydrate metabolism

Modules complete in this genome
- Ascorbate biosynthesis, animals, glucose-1P => ascorbate (M00129)
